Hopanoid biosynthesis in Paenibacillus monticola

Class: Secondary metabolite biosynthesis. Proteins placed by automatic annotation (unreviewed entries).

Other members. Genes: shc (GJB61_08025, A0A7X2L1C6)
